Thiamine diphosphate biosynthesis in Streptomyces aquilus

Class: Cofactor biosynthesis. Proteins placed by automatic annotation (unreviewed entries).

Sub-pathway: 4-amino-2-methyl-5-diphosphomethylpyrimidine from 5-amino-1-(5-phospho-D-ribosyl)imidazole
Step 2 of 3: hydroxymethylpyrimidine kinase (EC 2.7.1.49); phosphooxymethylpyrimidine kinase (EC 2.7.4.7). Genes: thiD (EJC51_34080, A0A3Q9C4P7)
  4-amino-5-hydroxymethyl-2-methylpyrimidine + ATP = 4-amino-2-methyl-5-(phosphooxymethyl)pyrimidine + ADP + H(+) [RHEA:23096]
  4-amino-2-methyl-5-(phosphooxymethyl)pyrimidine + ATP = 4-amino-2-methyl-5-(diphosphooxymethyl)pyrimidine + ADP [RHEA:19893]

Sub-pathway: thiamine phosphate from 4-amino-2-methyl-5-diphosphomethylpyrimidine and 4-methyl-5-(2-phosphoethyl)-thiazole
Step 1 of 1: thiamine phosphate synthase (EC 2.5.1.3). Genes: thiE (EJC51_14155, A0A3Q9BY95)
  2-[(2R,5Z)-2-carboxy-4-methylthiazol-5(2H)-ylidene]ethyl phosphate + 4-amino-2-methyl-5-(diphosphooxymethyl)pyrimidine + 2 H(+) = thiamine phosphate + CO2 + diphosphate [RHEA:47844]
  2-(2-carboxy-4-methylthiazol-5-yl)ethyl phosphate + 4-amino-2-methyl-5-(diphosphooxymethyl)pyrimidine + 2 H(+) = thiamine phosphate + CO2 + diphosphate [RHEA:47848]
  4-methyl-5-(2-phosphooxyethyl)-thiazole + 4-amino-2-methyl-5-(diphosphooxymethyl)pyrimidine + H(+) = thiamine phosphate + diphosphate [RHEA:22328]

Sub-pathway: thiamine diphosphate from thiamine phosphate
Step 1 of 1: thiamine-phosphate kinase (EC 2.7.4.16). Genes: thiL (EJC51_34075, A0A3Q9C382)
  thiamine phosphate + ATP = thiamine diphosphate + ADP [RHEA:15913]

Not placed at a step:
Member: glycine oxidase (EC 1.4.3.19). Genes: thiO (EJC51_14175, A0A3S9HYI8)
  glycine + O2 + H2O = glyoxylate + H2O2 + NH4(+) [RHEA:11532]
Member: phosphomethylpyrimidine synthase (EC 4.1.99.17). Genes: thiC (EJC51_24505, A0A3Q9C4H8)
  5-amino-1-(5-phospho-beta-D-ribosyl)imidazole + S-adenosyl-L-methionine = 4-amino-2-methyl-5-(phosphooxymethyl)pyrimidine + CO + 5'-deoxyadenosine + formate + L-methionine + 3 H(+) [RHEA:24840]
Member: thiazole synthase (EC 2.8.1.10). Genes: thiG (EJC51_14185, A0A3Q9BUP9)
  [ThiS sulfur-carrier protein]-C-terminal-Gly-aminoethanethioate + 2-iminoacetate + 1-deoxy-D-xylulose 5-phosphate = [ThiS sulfur-carrier protein]-C-terminal Gly-Gly + 2-[(2R,5Z)-2-carboxy-4-methylthiazol-5(2H)-ylidene]ethyl phosphate + 2 H2O + H(+) [RHEA:26297]
